Trehalose degradation in Scandinavium goeteborgense

Class: Glycan degradation. Proteins placed by automatic annotation (unreviewed entries).

Sub-pathway: D-glucose from alpha,alpha-trehalose
Step 1 of 1: alpha,alpha-trehalase (EC 3.2.1.28). Genes: treF (EC847_11724, A0A4R6E1I8)
  alpha,alpha-trehalose + H2O = alpha-D-glucose + beta-D-glucose [RHEA:32675]
